Biotin metabolism - Anopheles arabiensis
KEGG pathway aara00780
Organism: Anopheles arabiensis (Eukaryotes > Animals > Insects > Diptera)
Projected from a reference pathway through KEGG orthologs, so not all of it need apply to this organism.
Class: Metabolism > Metabolism of cofactors and vitamins

[Reactions]
- Malonyl-[acp] methyl ester => 3-Ketoglutaryl-[acp] methyl ester. Malonyl-[acp] methyl ester + Malonyl-[acyl-carrier protein] <=> 3-Ketoglutaryl-[acp] methyl ester + CO2 + Acyl-carrier protein (R10115, EC 2.3.1.179). Catalysed by 3-oxoacyl-[acyl-carrier-protein] synthase II: 120898125.
- Glutaryl-[acp] methyl ester => 3-Ketopimeloyl-[acp] methyl ester. Glutaryl-[acp] methyl ester + Malonyl-[acyl-carrier protein] <=> 3-Ketopimeloyl-[acp] methyl ester + CO2 + Acyl-carrier protein (R10119, EC 2.3.1.179). Catalysed by 3-oxoacyl-[acyl-carrier-protein] synthase II: 120898125.
- Biotin => Biotinyl-5'-AMP. ATP + Biotin <=> Diphosphate + Biotinyl-5'-AMP (R01074, EC 6.3.4.10, 6.3.4.11, 6.3.4.15, 6.3.4.9). Catalysed by biotin---protein ligase: Hcs (120896139).
- Biotinyl-5'-AMP => Holo-[carboxylase]. Biotinyl-5'-AMP + Apo-[carboxylase] <=> AMP + Holo-[carboxylase] (R05145, EC 6.3.4.10, 6.3.4.11, 6.3.4.15, 6.3.4.9). Catalysed by biotin---protein ligase: Hcs.
